EMBL GEMs Aquaspirillum serpens DSM 68: Fatty acid activation
Organism: Aquaspirillum serpens DSM 68
3 reactions and 3 genes.
The model file names no subsystems; reactions are grouped by the subsystem or pathway that their identifiers have in BiGG, VMH, KEGG or MetaCyc, so a group may be only a fragment of its pathway.

- ATP + CoA + Hexadecanoate (n-C16:0) → AMP + Palmitoyl-CoA (n-C16:0CoA) + Diphosphate in the cytosol. Fatty acid  CoA ligase  hexadecanoate (EC 6.2.1.3), encoded by WP_022652502.1 or WP_022652550.1 or WP_022652553.1.
- ATP + CoA + Hexadecenoate (n-C16:1) → AMP + Hexadecenoyl-CoA (n-C16:1CoA) + Diphosphate in the cytosol. Fatty acid  CoA ligase  hexadecenoate, encoded by WP_022652550.1 or WP_022652553.1.
- ATP + CoA + Octadecenoate (n-C18:1) → AMP + Octadecenoyl-CoA (n-C18:1CoA) + Diphosphate in the cytosol. Fatty acid  CoA ligase  octadecenoate, encoded by WP_022652550.1 or WP_022652553.1.